Organism: Aphanomyces astaci. Proteins placed by automatic annotation (unreviewed entries).

Sub-pathway: (S)-3-hydroxy-3-methylglutaryl-CoA from 3-isovaleryl-CoA
Step 2 of 3: methylcrotonoyl-CoA carboxylase (EC 6.4.1.4). Genes: B5M09_003750 (A0A3R7X0V8)
  3-methylbut-2-enoyl-CoA + hydrogencarbonate + ATP = 3-methyl-(2E)-glutaconyl-CoA + ADP + phosphate + H(+) [RHEA:13589]

Pathway: L-leucine degradation (amino-acid degradation) in Aphanomyces astaci.
